A KEGG organism pathway
Organism: Pseudomonas bijieensis (Prokaryotes > Bacteria > other Gammaproteobacteria > Pseudomonas)
The steps and any description are KEGG's general ones. This genome's genes are matched to them by orthology.

Reaction sequence 1:
(1) Nitrate <=> Nitrite. Nitrite + Acceptor + H2O <=> Nitrate + Reduced acceptor (R00798, EC 1.7.99.-). Catalysed by nitrate reductase / nitrite oxidoreductase, alpha subunit: GN234_04835; nitrate reductase / nitrite oxidoreductase, beta subunit: narH (GN234_04830); assimilatory nitrate reductase catalytic subunit: GN234_09270; nitrate reductase gamma subunit: narI (GN234_04820).
(2) Nitrite => Ammonia. Ammonia + 3 NAD+ + 2 H2O <=> Nitrite + 3 NADH + 3 H+ (R00787, EC 1.7.1.15, 1.7.1.4). Catalysed by nitrite reductase (NADH) large subunit: nirB (GN234_02565); nitrite reductase (NADH) small subunit: nirD (GN234_02570); nitrite reductase [NAD(P)H] small subunit: nirD (GN234_09265); nitrite reductase [NAD(P)H] large subunit: GN234_09260. Alternatively: Ammonia + 3 NADP+ + 2 H2O <=> Nitrite + 3 NADPH + 3 H+ (R00789, EC 1.7.1.4). Catalysed by nitrite reductase [NAD(P)H] small subunit: nirD; nitrite reductase [NAD(P)H] large subunit: GN234_09260.

Reaction sequence 2:
(1) Nitrate <=> Nitrite. Reaction R00798 (GN234_04835, narH, GN234_09270, narI), as in step 1 of reaction sequence 1.
(2) Nitrite => Nitric oxide. Nitric oxide + H2O + Ferricytochrome c <=> Nitrite + Ferrocytochrome c + H+ (R00783, EC 1.7.2.1). Catalysed by nitrite reductase (NO-forming) / hydroxylamine reductase: GN234_04955. Alternatively: Nitric oxide + H2O + Oxidized azurin <=> Nitrite + Reduced azurin + H+ (R00785, EC 1.7.2.1). Catalysed by nitrite reductase (NO-forming) / hydroxylamine reductase: GN234_04955.
(3) Nitric oxide => Nitrous oxide. 2 Nitric oxide + 2 Ferrocytochrome c + 2 H+ <=> Nitrous oxide + 2 Ferricytochrome c + H2O (R00294, EC 1.7.2.5). Catalysed by nitric oxide reductase subunit B: GN234_04930.
(4) Nitrous oxide => Nitrogen. Nitrogen + 2 Ferricytochrome c + H2O <=> Nitrous oxide + 2 Ferrocytochrome c + 2 H+ (R02804, EC 1.7.2.4). Catalysed by nitrous-oxide reductase: GN234_01995.

Further reactions:
  Nitrate => Nitrite. Nitrate + Hydroquinone <=> Nitrite + Quinone + H2O (R09497, EC 1.7.5.1). Catalysed by nitrate reductase / nitrite oxidoreductase, alpha subunit: GN234_04835; nitrate reductase / nitrite oxidoreductase, beta subunit: narH; nitrate reductase gamma subunit: narI.
  Carbamoyl phosphate => Carbamate. ATP + Carbamate <=> ADP + Carbamoyl phosphate (R01395, EC 2.7.2.2). Catalysed by carbamate kinase: arcC (GN234_11915).
  Ammonia => L-Glutamine. ATP + L-Glutamate + Ammonia <=> ADP + Orthophosphate + L-Glutamine (R00253, EC 6.3.1.2). Catalysed by glutamine synthetase: glnT (GN234_06180), GN234_07935, GN234_11025, glnA (GN234_16310), GN234_19715, GN234_19725, GN234_25530.
  L-Glutamate <=> Ammonia. L-Glutamate + NAD+ + H2O <=> 2-Oxoglutarate + Ammonia + NADH + H+ (R00243, EC 1.4.1.2). Catalysed by glutamate dehydrogenase: GN234_05345.
  L-Glutamate <=> Ammonia. L-Glutamate + NADP+ + H2O <=> 2-Oxoglutarate + Ammonia + NADPH + H+ (R00248, EC 1.4.1.13). Catalysed by glutamate synthase (NADPH) large chain: gltB (GN234_15970); glutamate synthase (NADPH) small chain: GN234_15965.
  L-Glutamine => L-Glutamate. 2 L-Glutamate + NADP+ <=> L-Glutamine + 2-Oxoglutarate + NADPH + H+ (R00114, EC 1.4.1.13). Catalysed by glutamate synthase (NADPH) large chain: gltB; glutamate synthase (NADPH) small chain: GN234_15965.
  CO2 => HCO3-. HCO3- + H+ <=> CO2 + H2O (R10092, EC 4.2.1.1). Catalysed by carbonic anhydrase: GN234_01400, GN234_17715, can (GN234_23045).
  HCO3- + Cyanate => Carbamate. Cyanate + H+ + HCO3- <=> CO2 + Carbamate (R03546, EC 4.2.1.104). Catalysed by cyanate lyase: cynS (GN234_01405).
  Hydroxylamine => Ammonia. Ammonia + NAD+ + H2O <=> Hydroxylamine + NADH + H+ (R00143, EC 1.7.99.1). Catalysed by nitrite reductase (NO-forming) / hydroxylamine reductase: GN234_04955.
  2-Nitropropane => Nitrite. Ethylnitronate + Oxygen + Reduced FMN <=> Acetaldehyde + Nitrite + FMN + H2O (R00025, EC 1.13.12.16). Catalysed by nitronate monooxygenase: GN234_06495, GN234_21225.
  Nitrile => Ammonia. Nitrile + 2 H2O <=> Carboxylate + Ammonia (R00540, EC 3.5.5.1). Catalysed by nitrilase: GN234_04215.

Other genes on the map:
  GN234_04840: NarK family nitrate/nitrite MFS transporter [K02575]
  GN234_04845: NarK/NasA family nitrate transporter [K02575]
  GN234_09250: NarK/NasA family nitrate transporter [K02575]

Compounds on the reference map, across all species:
Oxygen; CO2; Ammonia; L-Glutamate; Formate; L-Glutamine; Nitrite; Carbamoyl phosphate; Hydroxylamine; Nitrate; HCO3-; Formamide; Nitric oxide; Nitrogen; Nitrile; Nitrous oxide; Cyanate; Carbamate; Hydrazine; Nitroalkane

The pathway described above: Nitrogen metabolism - Pseudomonas bijieensis
KEGG pathway pbz00910
Class: Metabolism > Energy metabolism

The biological process of the nitrogen cycle is a complex interplay among many microorganisms catalyzing different reactions, where nitrogen is found in various oxidation states ranging from +5 in nitrate to -3 in ammonia. The core nitrogen cycle involves four reduction pathways and two oxidation pathways. Nitrogen fixation is the process of reducing atmospheric molecular nitrogen to ammonia, a biologically useful reduced form incorporated into amino acids and other vital compounds. The ability of fixing atmospheric nitrogen by the nitrogenase enzyme complex is present in restricted prokaryotes (diazotrophs). The other reduction pathways are assimilatory nitrate reduction and dissimilatory nitrate reduction both for conversion to ammonia, and denitrification. Denitrification is a respiration in which nitrate or nitrite is reduced as a terminal electron acceptor under low oxygen or anoxic conditions, producing gaseous nitrogen compounds (N2, NO and N2O) to the atmosphere. The two oxidation pathways are nitrification and anaerobic ammonium oxidation (anammox). Nitrification is the oxidation of ammonia (NH3) with oxygen into nitrite followed by the oxidation of nitrite into nitrate. The first step is performed by ammonia-oxidizing microorganisms (e.g., Nitrosomonas and Nitrosococcus) and the second step by nitrite-oxidizing microorganisms (e.g., Nitrobacter). Anammox is a biochemical process of oxidizing ammonium (NH4+) into dinitrogen gas (N2) using nitrite as an electron acceptor. It occurs in the anammoxosome, a membrane bound compartment inside the cytoplasm, of anammox bacteria (e.g., Planctomycetes).

Modules complete in this genome:
  Assimilatory nitrate reduction, nitrate => ammonia (M00531)
  Dissimilatory nitrate reduction, nitrate => ammonia (M00530)

Related pathways:
  Arginine biosynthesis; Alanine, aspartate and glutamate metabolism; Cyanoamino acid metabolism; Glyoxylate and dicarboxylate metabolism; Methane metabolism
